Organism: Daucus carota
Source: MapMan bin assignment (PLAZA 5.0)

Genes assigned to this bin (1):
- DCAR_021423

MapMan bin: Coenzyme metabolism > iron-sulfur cluster assembly machinery > plastidial SUF system > assembly phase > SUF-SE sulfur transfer complex > cysteine desulfurase component NFS2
Identifier: 7.11.1.1.2.1
Parent bin: Coenzyme metabolism > iron-sulfur cluster assembly machinery > plastidial SUF system > assembly phase > SUF-SE sulfur transfer complex
